Organism: Microbacterium halimionae. Proteins placed by automatic annotation (unreviewed entries).

Member: apolipoprotein N-acyltransferase (EC 2.3.1.269). Genes: lnt (FHX48_001259, A0A7W3JNN5)
  N-terminal S-1,2-diacyl-sn-glyceryl-L-cysteinyl-[lipoprotein] + a glycerophospholipid = N-acyl-S-1,2-diacyl-sn-glyceryl-L-cysteinyl-[lipoprotein] + a 2-acyl-sn-glycero-3-phospholipid + H(+) [RHEA:48228]

Pathway: lipoprotein biosynthesis (N-acyl transfer) (protein modification) in Microbacterium halimionae.
